# Protein modification > phosphorylation > TKL protein kinase superfamily > receptor-like protein kinase (RLCK-XII)

Organism: Daucus carota
Source: MapMan bin assignment (PLAZA 5.0)

Genes assigned to this bin (10):
DCAR_012152, DCAR_015675, DCAR_029542, DCAR_018936, DCAR_005608, DCAR_000615, DCAR_015968, DCAR_028797, DCAR_013908, DCAR_008400

Identifier: 18.4.1.42
Parent bin: Protein modification > phosphorylation > TKL protein kinase superfamily
